Organism: Marinomonas algicola SM1966, genome GCF_014805825.1 (Gammaproteobacteria); 6 of 8 orthologous groups of one pathway present.

- PlsC, 1-acyl-sn-glycerol-3-phosphate acyltransferase (COG0204; EC 2.3.1.51): IEZ33_RS01200 (WP_191601921.1, 369 aa), IEZ33_RS01205 (WP_191601922.1, 246 aa), IEZ33_RS12610 (WP_191600401.1, 874 aa)
- CdsA, CDP-diglyceride synthetase (COG0575; EC 2.7.7.41): IEZ33_RS04705 (WP_191602553.1, 267 aa)
- Psd, Phosphatidylserine decarboxylase (COG0688; EC 4.1.1.65): IEZ33_RS07720 (WP_191603100.1, 285 aa)
- PgsA, Phosphatidylglycerophosphate synthase (COG0558; EC 2.7.8.5): IEZ33_RS14585 (WP_191600755.1, 186 aa)
- PgpA, Phosphatidylglycerophosphatase A (COG1267; EC 3.1.3.27): IEZ33_RS02255 (WP_191602115.1, 158 aa)
- PgpB, Membrane-associated phospholipid phosphatase (COG0671; EC 3.1.3.27): IEZ33_RS14835 (WP_191600800.1, 172 aa)
Not found in this genome: PlsB (COG2937), Cls (COG1502)

Pathway or system: Phospholipid biosynthesis.
